FMN biosynthesis in Thrips palmi

Class: Cofactor biosynthesis. Proteins placed by automatic annotation (unreviewed entries).

Sub-pathway: FMN from riboflavin (ATP route)
Step 1 of 1: riboflavin kinase (EC 2.7.1.26). Genes: LOC117653280 (A0A6P9AB99)
  riboflavin + ATP = FMN + ADP + H(+) [RHEA:14357]
